Galactosylcyclitol biosynthesis

Organism: Asparagus officinalis
Source: Plant Reactome R-AOF-1119341; GO: carbohydrate derivative biosynthetic process (GO:1901137)

Inferred computationally, by protein orthology, from the curated rice pathway; names of forms and residue numbers follow that pathway's proteins.

Parent pathway: Secondary metabolism

Steps (the source gives no order):

Reaction 1: D-ononitol+galactinol->D-galactosylononitol+myo-inositol
D-ononitol + galactinol -> D-galactosylononitol + myo-inositol
Takes place in: cytosol
Where:
  galactinol = alpha-D-galactosyl-(1->3)-1D-myo-inositol

Reaction 2: D-pinitol+galactinol->galactopinitol A+myo-inositol
D-pinitol + galactinol -> galactopinitol A + myo-inositol
Takes place in: cytosol
Catalysed by: galactosyltransferase family, hexosyltransferase activity (EC 2.4.1)
Where:
  galactosyltransferase family = any of Homologues of galactosyltransferase (LOC_OS02G35870.1), A4U43_C06F10
  Homologues of galactosyltransferase (LOC_OS02G35870.1) = any of LOC109849796, LOC109833794

Members (3): A4U43_C06F10, LOC109833794, LOC109849796